Phytoene biosynthesis in Actinomadura darangshiensis

Class: Carotenoid biosynthesis. Proteins placed by automatic annotation (unreviewed entries).

Other members. Genes: E1293_30675 (A0A4R5APF6), hpnD (E1293_21560, A0A4R5B4C5), E1293_14490 (A0A4R5BDX3)
